Purine metabolism - Pteropus vampyrus (large flying fox)
KEGG pathway pvp00230
Organism: Pteropus vampyrus (large flying fox) (Eukaryotes > Animals > Mammals > Chiroptera)
The steps and any description are KEGG's general ones. This genome's genes are matched to them by orthology.
Class: Metabolism > Nucleotide metabolism

[De novo purine biosynthesis, PRPP + glutamine => IMP (module M00048, complete in this genome)]
1. 5-Phospho-alpha-D-ribose 1-diphosphate + L-Glutamine => 5-Phosphoribosylamine. 5-Phosphoribosylamine + Diphosphate + L-Glutamate <=> L-Glutamine + 5-Phospho-alpha-D-ribose 1-diphosphate + H2O (R01072, EC 2.4.2.14). Catalysed by amidophosphoribosyltransferase: PPAT (105293762).
2. 5-Phosphoribosylamine => 5'-Phosphoribosylglycinamide. ATP + 5-Phosphoribosylamine + Glycine <=> ADP + Orthophosphate + 5'-Phosphoribosylglycinamide (R04144, EC 6.3.4.13). Catalysed by phosphoribosylamine--glycine ligase / phosphoribosylglycinamide formyltransferase / phosphoribosylformylglycinamidine cyclo-ligase: GART (105295844).
3. 5'-Phosphoribosylglycinamide => 5'-Phosphoribosyl-N-formylglycinamide. 10-Formyltetrahydrofolate + 5'-Phosphoribosylglycinamide <=> Tetrahydrofolate + 5'-Phosphoribosyl-N-formylglycinamide (R04325, EC 2.1.2.2). Catalysed by phosphoribosylamine--glycine ligase / phosphoribosylglycinamide formyltransferase / phosphoribosylformylglycinamidine cyclo-ligase: GART.
4. 5'-Phosphoribosyl-N-formylglycinamide => 2-(Formamido)-N1-(5'-phosphoribosyl)acetamidine. ATP + 5'-Phosphoribosyl-N-formylglycinamide + L-Glutamine + H2O <=> ADP + Orthophosphate + 2-(Formamido)-N1-(5'-phosphoribosyl)acetamidine + L-Glutamate (R04463, EC 6.3.5.3). Catalysed by phosphoribosylformylglycinamidine synthase: PFAS (105291250).
5. 2-(Formamido)-N1-(5'-phosphoribosyl)acetamidine => Aminoimidazole ribotide. ATP + 2-(Formamido)-N1-(5'-phosphoribosyl)acetamidine <=> ADP + Orthophosphate + Aminoimidazole ribotide (R04208, EC 6.3.3.1). Catalysed by phosphoribosylamine--glycine ligase / phosphoribosylglycinamide formyltransferase / phosphoribosylformylglycinamidine cyclo-ligase: GART.
6. Aminoimidazole ribotide => 5-Carboxyamino-1-(5-phospho-D-ribosyl)imidazole. Reaction R07404. No gene is listed for this step.
7. 5-Carboxyamino-1-(5-phospho-D-ribosyl)imidazole <=> 1-(5-Phospho-D-ribosyl)-5-amino-4-imidazolecarboxylate. Reaction R07405. No gene is listed for this step.
* Alternative to steps 6-7: Aminoimidazole ribotide <=> 1-(5-Phospho-D-ribosyl)-5-amino-4-imidazolecarboxylate. 1-(5-Phospho-D-ribosyl)-5-amino-4-imidazolecarboxylate <=> Aminoimidazole ribotide + CO2 (R04209, EC 4.1.1.21). Catalysed by phosphoribosylaminoimidazole carboxylase / phosphoribosylaminoimidazole-succinocarboxamide synthase: PAICS (105293760), 111741353.
8. 1-(5-Phospho-D-ribosyl)-5-amino-4-imidazolecarboxylate <=> 1-(5'-Phosphoribosyl)-5-amino-4-(N-succinocarboxamide)-imidazole. ATP + 1-(5-Phospho-D-ribosyl)-5-amino-4-imidazolecarboxylate + L-Aspartate <=> ADP + Orthophosphate + 1-(5'-Phosphoribosyl)-5-amino-4-(N-succinocarboxamide)-imidazole (R04591, EC 6.3.2.6). Catalysed by phosphoribosylaminoimidazole carboxylase / phosphoribosylaminoimidazole-succinocarboxamide synthase: PAICS, 111741353.
9. 1-(5'-Phosphoribosyl)-5-amino-4-(N-succinocarboxamide)-imidazole <=> 1-(5'-Phosphoribosyl)-5-amino-4-imidazolecarboxamide. 1-(5'-Phosphoribosyl)-5-amino-4-(N-succinocarboxamide)-imidazole <=> Fumarate + 1-(5'-Phosphoribosyl)-5-amino-4-imidazolecarboxamide (R04559, EC 4.3.2.2). Catalysed by adenylosuccinate lyase: ADSL (105298063).
10. 1-(5'-Phosphoribosyl)-5-amino-4-imidazolecarboxamide => 1-(5'-Phosphoribosyl)-5-formamido-4-imidazolecarboxamide. 10-Formyltetrahydrofolate + 1-(5'-Phosphoribosyl)-5-amino-4-imidazolecarboxamide <=> Tetrahydrofolate + 1-(5'-Phosphoribosyl)-5-formamido-4-imidazolecarboxamide (R04560, EC 2.1.2.3). Catalysed by phosphoribosylaminoimidazolecarboxamide formyltransferase / IMP cyclohydrolase: ATIC (105291087).
11. 1-(5'-Phosphoribosyl)-5-formamido-4-imidazolecarboxamide <=> IMP. IMP + H2O <=> 1-(5'-Phosphoribosyl)-5-formamido-4-imidazolecarboxamide (R01127, EC 3.5.4.10). Catalysed by phosphoribosylaminoimidazolecarboxamide formyltransferase / IMP cyclohydrolase: ATIC.

[Adenine ribonucleotide degradation, AMP => Urate (module M00958, complete in this genome)]
1. AMP => IMP. AMP + H2O <=> IMP + Ammonia (R00181, EC 3.5.4.6). Catalysed by AMP deaminase: AMPD1 (105296563), AMPD2 (105298084), AMPD3 (105303553).
2. IMP => Inosine. IMP + H2O <=> Inosine + Orthophosphate (R01126, EC 3.1.3.5). Catalysed by 5'-nucleotidase: 105289824, NT5M (105291337), 105294543, 105309667, NT5C1A (105309742); 5'-nucleotidase: NT5E (105295305).
3. From the substrate of step 1: AMP => Adenosine. AMP + H2O <=> Adenosine + Orthophosphate (R00183, EC 3.1.3.5). Catalysed by 5'-nucleotidase: 105289824, NT5M, 105294543, 105309667, NT5C1A; 5'-nucleotidase: NT5E.
4. Adenosine => Inosine. Adenosine + H2O <=> Inosine + Ammonia (R01560, EC 3.5.4.4). Catalysed by adenosine deaminase: ADA (105298263); purine-nucleoside/S-methyl-5'-thioadenosine phosphorylase / adenosine deaminase: LACC1 (105298470); adenosine deaminase CECR1: ADA2 (105297246).
5. Inosine <=> Hypoxanthine. Inosine + Orthophosphate <=> Hypoxanthine + alpha-D-Ribose 1-phosphate (R01863, EC 2.4.2.1). Catalysed by purine-nucleoside phosphorylase: PNP (105308946); purine-nucleoside/S-methyl-5'-thioadenosine phosphorylase / adenosine deaminase: LACC1.
6. Hypoxanthine => Xanthine. Hypoxanthine + NAD+ + H2O <=> Xanthine + NADH + H+ (R01768, EC 1.17.1.4). Catalysed by xanthine dehydrogenase/oxidase: XDH (105299158). Alternatively: Hypoxanthine + Oxygen + H2O <=> Xanthine + Hydrogen peroxide (R01769, EC 1.17.3.2). Catalysed by xanthine dehydrogenase/oxidase: XDH.
7. Xanthine => Urate. Xanthine + NAD+ + H2O <=> Urate + NADH + H+ (R02103, EC 1.17.1.4). Catalysed by xanthine dehydrogenase/oxidase: XDH. Alternatively: Xanthine + H2O + Oxygen <=> Urate + Hydrogen peroxide (R02107, EC 1.17.3.2). Catalysed by xanthine dehydrogenase/oxidase: XDH.

[Adenine ribonucleotide biosynthesis, IMP => ADP,ATP (module M00049, complete in this genome)]
1. IMP => N6-(1,2-Dicarboxyethyl)-AMP. GTP + IMP + L-Aspartate <=> GDP + Orthophosphate + N6-(1,2-Dicarboxyethyl)-AMP (R01135, EC 6.3.4.4). Catalysed by adenylosuccinate synthase: ADSS2 (105298713), ADSS1 (105303886).
2. N6-(1,2-Dicarboxyethyl)-AMP => AMP. N6-(1,2-Dicarboxyethyl)-AMP <=> Fumarate + AMP (R01083, EC 4.3.2.2). Catalysed by adenylosuccinate lyase: ADSL.
3. AMP <=> ADP. ATP + AMP <=> 2 ADP (R00127, EC 2.7.4.3). Catalysed by adenylate kinase: AK5 (105289045), AK2 (105290597), AK1 (105294833), AK4 (105298362), AK8 (105298675), AK7 (105298798), 111747536; adenylate kinase: AK6 (105300508); adenylate/nucleoside-diphosphate kinase: AK9 (105295241). Alternatively: Nucleoside triphosphate + AMP <=> NDP + ADP (R00333, EC 2.7.4.10). Catalysed by nucleoside-triphosphate--adenylate kinase: AK3 (105303178).
4. ADP <=> ATP. ATP + NDP <=> ADP + Nucleoside triphosphate (R00331, EC 2.7.4.6). Catalysed by nucleoside-diphosphate kinase: 105295427, NME7 (105299833), 105302355, NME4 (105303254), NME3 (105303313); adenylate/nucleoside-diphosphate kinase: AK9.

[Guanine ribonucleotide biosynthesis, IMP => GDP,GTP (module M00050, complete in this genome)]
1. IMP => Xanthosine 5'-phosphate. IMP + NAD+ + H2O <=> Xanthosine 5'-phosphate + NADH + H+ (R01130, EC 1.1.1.205). Catalysed by IMP dehydrogenase: IMPDH1 (105290179), IMPDH2 (105302373).
2. Xanthosine 5'-phosphate => GMP. ATP + Xanthosine 5'-phosphate + Ammonia <=> AMP + Diphosphate + GMP (R01230, EC 6.3.5.2). Catalysed by GMP synthase (glutamine-hydrolysing): GMPS (105304924). Alternatively: ATP + Xanthosine 5'-phosphate + L-Glutamine + H2O <=> AMP + Diphosphate + GMP + L-Glutamate (R01231, EC 6.3.5.2). Catalysed by GMP synthase (glutamine-hydrolysing): GMPS.
3. GMP <=> GDP. ATP + GMP <=> ADP + GDP (R00332, EC 2.7.4.8). Catalysed by guanylate kinase: GUK1 (105299953).
4. GDP <=> GTP. ATP + GDP <=> ADP + GTP (R00330, EC 2.7.4.6). Catalysed by nucleoside-diphosphate kinase: 105295427, NME7, 105302355, NME4, NME3; adenylate/nucleoside-diphosphate kinase: AK9.

[Guanine ribonucleotide degradation, GMP => Urate (module M00959, complete in this genome)]
1. GMP => Guanosine. GMP + H2O <=> Guanosine + Orthophosphate (R01227, EC 3.1.3.5). Catalysed by 5'-nucleotidase: 105289824, NT5M, 105294543, 105309667, NT5C1A; 5'-nucleotidase: NT5E.
2. Guanosine <=> Guanine. Guanosine + Orthophosphate <=> Guanine + alpha-D-Ribose 1-phosphate (R02147, EC 2.4.2.1). Catalysed by purine-nucleoside phosphorylase: PNP; purine-nucleoside/S-methyl-5'-thioadenosine phosphorylase / adenosine deaminase: LACC1.
3. Guanine => Xanthine. Guanine + H2O <=> Xanthine + Ammonia (R01676, EC 3.5.4.3). Catalysed by guanine deaminase: GDA (105299485).
4. Xanthine => Urate. Reaction R02103 (XDH), as in step 7 of module M00958. Alternatively: Reaction R02107 (XDH), as in step 7 of module M00958.

[Deoxyribonucleotide biosynthesis, ADP/GDP/CDP/UDP => dATP/dGTP/dCTP/dUTP (module M00053, complete in this genome)]
1. ADP => dADP. dADP + Thioredoxin disulfide + H2O <=> Thioredoxin + ADP (R02017, EC 1.17.4.1). Catalysed by ribonucleoside-diphosphate reductase subunit M1: RRM1 (105303696); ribonucleoside-diphosphate reductase subunit M2: RRM2 (105295442), RRM2B (105300863).
2. dADP <=> dATP. ATP + dADP <=> ADP + dATP (R01137, EC 2.7.4.6). Catalysed by nucleoside-diphosphate kinase: 105295427, NME7, 105302355, NME4, NME3; adenylate/nucleoside-diphosphate kinase: AK9.
3. New starting compound: GDP => dGDP. dGDP + Thioredoxin disulfide + H2O <=> GDP + Thioredoxin (R02019, EC 1.17.4.1). Catalysed by ribonucleoside-diphosphate reductase subunit M1: RRM1; ribonucleoside-diphosphate reductase subunit M2: RRM2, RRM2B.
4. dGDP <=> dGTP. ATP + dGDP <=> ADP + dGTP (R01857, EC 2.7.4.6). Catalysed by nucleoside-diphosphate kinase: 105295427, NME7, 105302355, NME4, NME3; adenylate/nucleoside-diphosphate kinase: AK9.
5. New starting compound: CDP => dCDP. dCDP + Thioredoxin disulfide + H2O <=> Thioredoxin + CDP (R02024, EC 1.17.4.1). Catalysed by ribonucleoside-diphosphate reductase subunit M1: RRM1; ribonucleoside-diphosphate reductase subunit M2: RRM2, RRM2B.
6. dCDP => dCTP. ATP + dCDP <=> ADP + dCTP (R02326, EC 2.7.4.6). Catalysed by nucleoside-diphosphate kinase: 105295427, NME7, 105302355, NME4, NME3; adenylate/nucleoside-diphosphate kinase: AK9.
7. New starting compound: UDP => dUDP. dUDP + Thioredoxin disulfide + H2O <=> Thioredoxin + UDP (R02018, EC 1.17.4.1). Catalysed by ribonucleoside-diphosphate reductase subunit M1: RRM1; ribonucleoside-diphosphate reductase subunit M2: RRM2, RRM2B.
8. dUDP => dUTP. ATP + dUDP <=> ADP + dUTP (R02331, EC 2.7.4.6). Catalysed by nucleoside-diphosphate kinase: 105295427, NME7, 105302355, NME4, NME3; adenylate/nucleoside-diphosphate kinase: AK9.

[Purine degradation, xanthine => urea (module M00546, partly present)]
1. Xanthine => Urate. Reaction R02103 (XDH), as in step 7 of module M00958. Alternatively: Reaction R02107 (XDH), as in step 7 of module M00958.
2. Urate => 5-Hydroxyisourate. Urate + Oxygen + H2O <=> 5-Hydroxyisourate + Hydrogen peroxide (R02106, EC 1.7.3.3). Catalysed by urate oxidase: 105289066.
3. 5-Hydroxyisourate => 5-Hydroxy-2-oxo-4-ureido-2,5-dihydro-1H-imidazole-5-carboxylate. 5-Hydroxyisourate + H2O <=> 5-Hydroxy-2-oxo-4-ureido-2,5-dihydro-1H-imidazole-5-carboxylate (R06601, EC 3.5.2.17). Catalysed by 5-hydroxyisourate hydrolase: 105304849.
4. 5-Hydroxy-2-oxo-4-ureido-2,5-dihydro-1H-imidazole-5-carboxylate => (S)-Allantoin. 5-Hydroxy-2-oxo-4-ureido-2,5-dihydro-1H-imidazole-5-carboxylate <=> (S)-Allantoin + CO2 (R06604, EC 4.1.1.97). Catalysed by 2-oxo-4-hydroxy-4-carboxy-5-ureidoimidazoline decarboxylase: URAD (105292133).
5. (S)-Allantoin <=> Allantoate. Reaction R02425. No gene is listed for this step.
6. Allantoate <=> Urea. Allantoate + H2O <=> (S)-Ureidoglycolate + Urea (R02422, EC 3.5.3.4). Catalysed by allantoicase: ALLC (105301652).

[Further reactions]
* D-Ribose 5-phosphate => 5-Phospho-alpha-D-ribose 1-diphosphate. ATP + D-Ribose 5-phosphate <=> AMP + 5-Phospho-alpha-D-ribose 1-diphosphate (R01049, EC 2.7.6.1). Catalysed by ribose-phosphate pyrophosphokinase: PRPS1L1 (105293883), PRPS2 (105294041), PRPS1 (105296111).
* 1-(5'-Phosphoribosyl)-5-amino-4-imidazolecarboxamide <=> 5-Amino-4-imidazolecarboxyamide. 1-(5'-Phosphoribosyl)-5-amino-4-imidazolecarboxamide + Diphosphate <=> 5-Amino-4-imidazolecarboxyamide + 5-Phospho-alpha-D-ribose 1-diphosphate (R04378, EC 2.4.2.7). Catalysed by adenine phosphoribosyltransferase: APRT (105299914).
* Hypoxanthine => IMP. IMP + Diphosphate <=> Hypoxanthine + 5-Phospho-alpha-D-ribose 1-diphosphate (R01132, EC 2.4.2.8). Catalysed by hypoxanthine phosphoribosyltransferase: HPRT1 (105308114).
* Adenine <=> Deoxyadenosine. Deoxyadenosine + Orthophosphate <=> Adenine + 2-Deoxy-D-ribose 1-phosphate (R02557, EC 2.4.2.1). Catalysed by purine-nucleoside phosphorylase: PNP.
* Deoxyadenosine => dAMP. ATP + Deoxyadenosine <=> ADP + dAMP (R02089, EC 2.7.1.76). Catalysed by deoxycitidine/deoxyadenosine/deoxyguanosine kinase: DCK (105292330).
* dAMP <=> dADP. ATP + dAMP <=> ADP + dADP (R01547, EC 2.7.4.3). Catalysed by adenylate kinase: AK5, AK2, AK1, AK4, AK8, AK7, 111747536; adenylate kinase: AK6; adenylate/nucleoside-diphosphate kinase: AK9.
* dAMP <=> Deoxyadenosine. dAMP + H2O <=> Deoxyadenosine + Orthophosphate (R02088, EC 3.1.3.5, 3.1.3.89). Catalysed by 5'-nucleotidase: 105289824, NT5M, 105294543, 105309667, NT5C1A; 5'-deoxynucleotidase: HDDC2 (105291185); 5'-nucleotidase: NT5E.
* Deoxyadenosine => Deoxyinosine. Deoxyadenosine + H2O <=> Deoxyinosine + Ammonia (R02556, EC 3.5.4.4). Catalysed by adenosine deaminase: ADA; adenosine deaminase CECR1: ADA2.
* Deoxyinosine <=> Hypoxanthine. Deoxyinosine + Orthophosphate <=> Hypoxanthine + 2-Deoxy-D-ribose 1-phosphate (R02748, EC 2.4.2.1). Catalysed by purine-nucleoside phosphorylase: PNP.
* Adenine => 8-Hydroxyadenine. Adenine + NAD+ + H2O <=> 8-Hydroxyadenine + NADH + H+ (R12987, EC 1.17.1.4). Catalysed by xanthine dehydrogenase/oxidase: XDH.
* 8-Hydroxyadenine => 2,8-Dihydroxyadenine. 8-Hydroxyadenine + NAD+ + H2O <=> 2,8-Dihydroxyadenine + NADH + H+ (R12988, EC 1.17.1.4). Catalysed by xanthine dehydrogenase/oxidase: XDH.
* 8-Hydroxyadenine => 2,8-Dihydroxyadenine. 8-Hydroxyadenine + H2O + Oxygen <=> 2,8-Dihydroxyadenine + Hydrogen peroxide (R12990, EC 1.17.3.2). Catalysed by xanthine dehydrogenase/oxidase: XDH.
* Adenine => 8-Hydroxyadenine. Adenine + H2O + Oxygen <=> 8-Hydroxyadenine + Hydrogen peroxide (R12989, EC 1.17.3.2). Catalysed by xanthine dehydrogenase/oxidase: XDH.
* AMP <=> Adenine. AMP + Diphosphate <=> Adenine + 5-Phospho-alpha-D-ribose 1-diphosphate (R00190, EC 2.4.2.7). Catalysed by adenine phosphoribosyltransferase: APRT.
* Adenosine <=> AMP. ATP + Adenosine <=> ADP + AMP (R00185, EC 2.7.1.20). Catalysed by adenosine kinase: ADK (105288966).
* Adenosine <=> Adenine. Adenosine + Orthophosphate <=> Adenine + alpha-D-Ribose 1-phosphate (R01561, EC 2.4.2.1). Catalysed by purine-nucleoside phosphorylase: PNP; purine-nucleoside/S-methyl-5'-thioadenosine phosphorylase / adenosine deaminase: LACC1.
* Xanthine => Xanthosine 5'-phosphate. Xanthosine 5'-phosphate + Diphosphate <=> Xanthine + 5-Phospho-alpha-D-ribose 1-diphosphate (R02142, EC 2.4.2.8). Catalysed by hypoxanthine phosphoribosyltransferase: HPRT1.
* Xanthosine 5'-phosphate => Xanthosine. Xanthosine 5'-phosphate + H2O <=> Xanthosine + Orthophosphate (R02719, EC 3.1.3.5). Catalysed by 5'-nucleotidase: 105289824, NT5M, 105294543, 105309667, NT5C1A; 5'-nucleotidase: NT5E.
* Xanthosine <=> Xanthine. Xanthosine + Orthophosphate <=> Xanthine + alpha-D-Ribose 1-phosphate (R02297, EC 2.4.2.1). Catalysed by purine-nucleoside phosphorylase: PNP.
* ADP => AMP. ADP + H2O <=> AMP + Orthophosphate (R00122, EC 3.6.1.5). Catalysed by apyrase: ENTPD3 (105290332), ENTPD8 (105298553), ENTPD1 (105301362).
* P1,P4-Bis(5'-adenosyl)tetraphosphate => ATP. P1,P4-Bis(5'-adenosyl)tetraphosphate + H2O <=> ATP + AMP (R00184, EC 3.6.1.17). Catalysed by bis(5'-nucleosidyl)-tetraphosphatase: NUDT2 (105306425).
* ATP => ADP. ATP + H2O <=> ADP + Orthophosphate (R00086, EC 3.6.1.15, 3.6.1.5, 3.6.1.-). Catalysed by adenosinetriphosphatase: ENTPD2 (105298606); apyrase: ENTPD3, ENTPD8, ENTPD1; nucleoside-triphosphatase: NTPCR (105305260).
* ATP => AMP. ATP + H2O <=> AMP + Diphosphate (R00087, EC 3.6.1.9). Catalysed by ectonucleotide pyrophosphatase/phosphodiesterase family member 1/3: ENPP3 (105291130), ENPP1 (105291176).
* ATP => 3',5'-Cyclic AMP. ATP <=> 3',5'-Cyclic AMP + Diphosphate (R00089, EC 4.6.1.1). Catalysed by adenylate cyclase 1: 105308299; adenylate cyclase 2: ADCY2 (105299581); adenylate cyclase 3: ADCY3 (105289813); adenylate cyclase 4: ADCY4 (105309400); adenylate cyclase 5: ADCY5 (105288850); adenylate cyclase 6: ADCY6 (105297518); adenylate cyclase 7: ADCY7 (105292087); adenylate cyclase 8: ADCY8 (105301250); adenylate cyclase 9: ADCY9 (105303095); adenylate cyclase 10: 105288555, ADCY10 (105301508).
* 3',5'-Cyclic AMP => AMP. 3',5'-Cyclic AMP + H2O <=> AMP (R00191, EC 3.1.4.17, 3.1.4.53). Catalysed by cAMP-specific phosphodiesterase 4: PDE4C (105296601), PDE4B (105298365), 105299350, PDE4A (105305599); cGMP-inhibited 3',5'-cyclic phosphodiesterase B: PDE3B (105301483); dual 3',5'-cyclic-AMP and -GMP phosphodiesterase 11: PDE11A (105289998); calcium/calmodulin-dependent 3',5'-cyclic nucleotide phosphodiesterase: PDE1A (105289761), PDE1C (105293685), PDE1B (105302622); cGMP-dependent 3',5'-cyclic phosphodiesterase: PDE2A (105303688); high affinity cAMP-specific 3',5'-cyclic phosphodiesterase 7: PDE7B (105289524), PDE7A (105295066); high affinity cAMP-specific and IBMX-insensitive 3',5'-cyclic phosphodiesterase 8: PDE8B (105302190), PDE8A (105302891); cAMP and cAMP-inhibited cGMP 3',5'-cyclic phosphodiesterase 10: PDE10A (105302218); cGMP-inhibited 3',5'-cyclic phosphodiesterase A: 105306548.
* GMP => IMP. IMP + Ammonia + NADP+ <=> GMP + NADPH + H+ (R01134, EC 1.7.1.7). Catalysed by GMP reductase: GMPR (105293941), GMPR2 (105309390).
* Guanine => GMP. GMP + Diphosphate <=> Guanine + 5-Phospho-alpha-D-ribose 1-diphosphate (R01229, EC 2.4.2.8). Catalysed by hypoxanthine phosphoribosyltransferase: HPRT1.
* GDP => GMP. GDP + H2O <=> GMP + Orthophosphate (R00328, EC 3.6.1.5, 3.6.1.6). Catalysed by apyrase: ENTPD3, ENTPD8, ENTPD1; ectonucleoside triphosphate diphosphohydrolase 5/6: 105299241, ENTPD6 (105304071); ectonucleoside triphosphate diphosphohydrolase 4: ENTPD4 (105304713).
* dGTP => dGMP. dGTP + H2O <=> dGMP + Diphosphate (R01855, EC 3.6.1.-). Catalysed by XTP/dITP diphosphohydrolase: ITPA (105298428).
* dGMP <=> Deoxyguanosine. dGMP + H2O <=> Deoxyguanosine + Orthophosphate (R01968, EC 3.1.3.5, 3.1.3.89). Catalysed by 5'-nucleotidase: 105289824, NT5M, 105294543, 105309667, NT5C1A; 5'-deoxynucleotidase: HDDC2; 5'-nucleotidase: NT5E.
* Deoxyguanosine <=> dGMP. ATP + Deoxyguanosine <=> ADP + dGMP (R01967, EC 2.7.1.113). Catalysed by deoxycitidine/deoxyadenosine/deoxyguanosine kinase: DCK; deoxyguanosine kinase: DGUOK (105290749).
* dGMP <=> dGDP. ATP + dGMP <=> ADP + dGDP (R02090, EC 2.7.4.8). Catalysed by guanylate kinase: GUK1.
* N6-Succino-2-amino-2'-deoxyadenylate => dZMP. N6-Succino-2-amino-2'-deoxyadenylate <=> dZMP + Fumarate (R12851, EC 4.3.2.2). Catalysed by adenylosuccinate lyase: ADSL.
* dZMP => dZDP. dZMP + ATP <=> dZDP + ADP (R12852, EC 2.7.4.8). Catalysed by guanylate kinase: GUK1.
* dZDP => dZTP. dZDP + ATP <=> dZTP + ADP (R12853, EC 2.7.4.6). Catalysed by nucleoside-diphosphate kinase: 105295427, NME7, 105302355, NME4, NME3.
* Deoxyguanosine <=> Guanine. Deoxyguanosine + Orthophosphate <=> Guanine + 2-Deoxy-D-ribose 1-phosphate (R01969, EC 2.4.2.1). Catalysed by purine-nucleoside phosphorylase: PNP.
* GTP => GDP. GTP + H2O <=> GDP + Orthophosphate (R00335, EC 3.6.1.5). Catalysed by apyrase: ENTPD3, ENTPD8, ENTPD1.
* GTP => GMP. GTP + H2O <=> GMP + Diphosphate (R00426, EC 3.6.1.9). Catalysed by ectonucleotide pyrophosphatase/phosphodiesterase family member 1/3: ENPP3, ENPP1.
* Guanosine 3'-diphosphate 5'-triphosphate <=> Guanosine 3',5'-bis(diphosphate). Guanosine 3'-diphosphate 5'-triphosphate + H2O <=> Guanosine 3',5'-bis(diphosphate) + Orthophosphate (R03409, EC 3.6.1.11). Catalysed by exopolyphosphatase: PRUNE1 (105303825).
* Guanosine 3',5'-bis(diphosphate) <=> GDP. Guanosine 3',5'-bis(diphosphate) + H2O <=> GDP + Diphosphate (R00336, EC 3.1.7.2). Catalysed by guanosine-3',5'-bis(diphosphate) 3'-pyrophosphohydrolase: HDDC3 (105302878).
* GTP => 3',5'-Cyclic GMP. GTP <=> 3',5'-Cyclic GMP + Diphosphate (R00434, EC 4.6.1.1, 4.6.1.2). Catalysed by adenylate cyclase 1: 105308299; adenylate cyclase 2: ADCY2; adenylate cyclase 3: ADCY3; adenylate cyclase 4: ADCY4; adenylate cyclase 5: ADCY5; adenylate cyclase 6: ADCY6; adenylate cyclase 7: ADCY7; adenylate cyclase 8: ADCY8; adenylate cyclase 9: ADCY9; adenylate cyclase 10: 105288555, ADCY10; guanylate cyclase soluble subunit alpha: GUCY1A1 (105292195), GUCY1A2 (105297478); guanylate cyclase soluble subunit beta: GUCY1B1 (105292196), 105298913; heat-stable enterotoxin receptor: GUCY2C (105302778); guanylate cyclase 2D/E: GUCY2D (105291238), 105297649; guanylate cyclase 2F: GUCY2F (105301583); atrial natriuretic peptide receptor 1: NPR1 (105306167); atrial natriuretic peptide receptor 2: NPR2 (105306470); guanylate cyclase 2G: 105291506.
* 3',5'-Cyclic GMP => GMP. 3',5'-Cyclic GMP + H2O <=> GMP (R01234, EC 3.1.4.17, 3.1.4.35). Catalysed by rod cGMP-specific 3',5'-cyclic phosphodiesterase subunit alpha: PDE6A (105299479); cGMP-inhibited 3',5'-cyclic phosphodiesterase B: PDE3B; dual 3',5'-cyclic-AMP and -GMP phosphodiesterase 11: PDE11A; calcium/calmodulin-dependent 3',5'-cyclic nucleotide phosphodiesterase: PDE1A, PDE1C, PDE1B; rod cGMP-specific 3',5'-cyclic phosphodiesterase subunit beta: PDE6B (105309867); cone cGMP-specific 3',5'-cyclic phosphodiesterase subunit alpha': PDE6C (105293068); retinal rod rhodopsin-sensitive cGMP 3',5'-cyclic phosphodiesterase subunit delta: PDE6D (105308012); retinal rod rhodopsin-sensitive cGMP 3',5'-cyclic phosphodiesterase subunit gamma: PDE6G (105301151); retinal cone rhodopsin-sensitive cGMP 3',5'-cyclic phosphodiesterase subunit gamma: PDE6H (105300637); high affinity cGMP-specific 3',5'-cyclic phosphodiesterase 9: PDE9A (105309573); cGMP-specific 3',5'-cyclic phosphodiesterase: PDE5A (105299165); cGMP-dependent 3',5'-cyclic phosphodiesterase: PDE2A; cAMP and cAMP-inhibited cGMP 3',5'-cyclic phosphodiesterase 10: PDE10A; cGMP-inhibited 3',5'-cyclic phosphodiesterase A: 105306548.
* GTP => P1,P4-Bis(5'-guanosyl) tetraphosphate. P1,P4-Bis(5'-guanosyl) tetraphosphate + H2O <=> GTP + GMP (R01232, EC 3.6.1.17). Catalysed by bis(5'-nucleosidyl)-tetraphosphatase: NUDT2.
* P1,P3-Bis(5'-adenosyl) triphosphate => ADP. P1,P3-Bis(5'-adenosyl) triphosphate + H2O <=> ADP + AMP (R00187, EC 3.6.1.29). Catalysed by bis(5'-adenosyl)-triphosphatase: FHIT (105290979); ectonucleotide pyrophosphatase/phosphodiesterase family member 4: ENPP4 (105288508).
* ITP => IDP. ITP + H2O <=> IDP + Orthophosphate (R00719, EC 3.6.1.5). Catalysed by apyrase: ENTPD3, ENTPD8, ENTPD1.
* IDP <=> ITP. ATP + IDP <=> ADP + ITP (R00722, EC 2.7.4.6). Catalysed by nucleoside-diphosphate kinase: 105295427, NME7, 105302355, NME4, NME3; adenylate/nucleoside-diphosphate kinase: AK9.
* ITP => IMP. ITP + H2O <=> IMP + Diphosphate (R00720, EC 3.6.1.66). Catalysed by XTP/dITP diphosphohydrolase: ITPA.
* IDP => IMP. IDP + H2O <=> IMP + Orthophosphate (R00961, EC 3.6.1.5, 3.6.1.6, 3.6.1.64). Catalysed by apyrase: ENTPD3, ENTPD8, ENTPD1; ectonucleoside triphosphate diphosphohydrolase 5/6: 105299241, ENTPD6; ectonucleoside triphosphate diphosphohydrolase 4: ENTPD4; U8 snoRNA-decapping enzyme: NUDT16 (105303482).
* ADP-ribose => D-Ribose 5-phosphate. ADP-ribose + H2O <=> AMP + D-Ribose 5-phosphate (R01054, EC 3.6.1.13, 3.6.1.53). Catalysed by manganese-dependent ADP-ribose/CDP-alcohol diphosphatase: ADPRM (105291270); ADP-ribose diphosphatase / 8-oxo-dGDP phosphatase / ADP-D-ribose pyrophosphorylase: NUDT5 (105291704); ADP-ribose diphosphatase: NUDT9 (105289576).
* alpha-D-Ribose 1-phosphate <=> D-Ribose 5-phosphate (R01057, EC 5.4.2.2, 5.4.2.7). Catalysed by phosphoglucomutase: PGM1 (105298357); phosphoglucomutase / phosphopentomutase: PGM2 (105295806).
* P1,P4-Bis(5'-xanthosyl) tetraphosphate => XTP. P1,P4-Bis(5'-xanthosyl) tetraphosphate + H2O <=> XTP + Xanthosine 5'-phosphate (R02805, EC 3.6.1.17). Catalysed by bis(5'-nucleosidyl)-tetraphosphatase: NUDT2.
* XTP => Xanthosine 5'-phosphate. XTP + H2O <=> Xanthosine 5'-phosphate + Diphosphate (R02720, EC 3.6.1.66). Catalysed by XTP/dITP diphosphohydrolase: ITPA.
* dIDP <=> dITP. ATP + dIDP <=> ADP + dITP (R03530, EC 2.7.4.6). Catalysed by nucleoside-diphosphate kinase: 105295427, NME7, 105302355, NME4, NME3; adenylate/nucleoside-diphosphate kinase: AK9.
* dITP => 2'-Deoxyinosine 5'-phosphate. dITP + H2O <=> 2'-Deoxyinosine 5'-phosphate + Diphosphate (R03531, EC 3.6.1.66). Catalysed by XTP/dITP diphosphohydrolase: ITPA.
* dIDP => 2'-Deoxyinosine 5'-phosphate. dIDP + H2O <=> 2'-Deoxyinosine 5'-phosphate + Orthophosphate (R10235, EC 3.6.1.64). Catalysed by U8 snoRNA-decapping enzyme: NUDT16.
* Sulfate => Adenylyl sulfate. ATP + Sulfate <=> Diphosphate + Adenylyl sulfate (R00529, EC 2.7.7.4). Catalysed by 3'-phosphoadenosine 5'-phosphosulfate synthase: PAPSS1 (105293009), PAPSS2 (105293113).
* Adenylyl sulfate => 3'-Phosphoadenylyl sulfate. ATP + Adenylyl sulfate <=> ADP + 3'-Phosphoadenylyl sulfate (R00509, EC 2.7.1.25). Catalysed by 3'-phosphoadenosine 5'-phosphosulfate synthase: PAPSS1, PAPSS2.

[Compounds on the reference map, across all species]
ATP; ADP; CO2; Ammonia; AMP; GDP; Glycine; DNA; GTP; RNA; Glyoxylate; 3'-Phosphoadenylyl sulfate; Adenosine 3',5'-bisphosphate; Sulfate; L-Glutamine; ITP; Urea; IDP; D-Ribose 5-phosphate; 5-Phospho-alpha-D-ribose 1-diphosphate; IMP; dATP; GMP; Adenine; Carbamoyl phosphate; dADP; Oxalate; Adenosine; Adenylyl sulfate; Guanine; Hypoxanthine; dGTP; HCO3-; Inosine; ADP-ribose; Deoxyguanosine; dAMP; dGDP; dGMP; Urate; Xanthine; Guanosine; Allantoate; Deoxyadenosine; 3',5'-Cyclic AMP; (S)-Ureidoglycolate; alpha-D-Ribose 1-phosphate; Xanthosine 5'-phosphate; XTP; Oxalureate; 3',5'-Cyclic GMP; Guanosine 3',5'-bis(diphosphate); P1,P4-Bis(5'-adenosyl)tetraphosphate; P1,P4-Bis(5'-guanosyl) tetraphosphate; dIDP; dITP; 3'-AMP; Oxamate; Xanthosine; (S)-Ureidoglycine; (R)(-)-Allantoin; (S)-Allantoin; 2',3'-Cyclic AMP; N-Formiminoglycine; 5-Phosphoribosylamine; Aminoimidazole ribotide; Adenosine tetraphosphate; Inosine 5'-tetraphosphate; N6-(1,2-Dicarboxyethyl)-AMP; 5'-Phosphoribosylglycinamide; 5-Amino-4-imidazolecarboxyamide; 5'-Phosphoribosyl-N-formylglycinamide; P1,P4-Bis(5'-xanthosyl) tetraphosphate; Guanosine 3'-diphosphate 5'-triphosphate; 2-(Formamido)-N1-(5'-phosphoribosyl)acetamidine; 1-(5'-Phosphoribosyl)-5-amino-4-imidazolecarboxamide; 1-(5'-Phosphoribosyl)-5-formamido-4-imidazolecarboxamide; 1-(5-Phospho-D-ribosyl)-5-amino-4-imidazolecarboxylate; 1-(5'-Phosphoribosyl)-5-amino-4-(N-succinocarboxamide)-imidazole; 5-Aminoimidazole; Deoxyinosine; Urate-3-ribonucleoside; 5-Ureido-4-imidazole carboxylate; 5-Amino-4-imidazole carboxylate; Acetyl adenylate; Guanosine 3'-phosphate; 2',3'-Cyclic GMP; Imidazolone; 2'-Deoxyinosine 5'-phosphate; P1,P3-Bis(5'-adenosyl) triphosphate; 5'-Benzoylphosphoadenosine; 5'-Butyrylphosphoinosine; 5-Hydroxyisourate; 5-Hydroxy-2-oxo-4-ureido-2,5-dihydro-1H-imidazole-5-carboxylate; 5-Carboxyamino-1-(5-phospho-D-ribosyl)imidazole; N6-Succino-2-amino-2'-deoxyadenylate; dZMP; dZDP; dZTP; 8-Hydroxyadenine; 2,8-Dihydroxyadenine

[Modules complete in this genome]
* De novo purine biosynthesis, PRPP + glutamine => IMP (M00048)
* Adenine ribonucleotide biosynthesis, IMP => ADP,ATP (M00049)
* Guanine ribonucleotide biosynthesis, IMP => GDP,GTP (M00050)
* Deoxyribonucleotide biosynthesis, ADP/GDP/CDP/UDP => dATP/dGTP/dCTP/dUTP (M00053)
* PRPP biosynthesis, ribose-5P => PRPP (M00005)
* Guanine ribonucleotide degradation, GMP => Urate (M00959)
* Adenine ribonucleotide degradation, AMP => Urate (M00958)

[Related pathways]
* Pentose phosphate pathway; Arginine biosynthesis; Alanine, aspartate and glutamate metabolism; Glycine, serine and threonine metabolism; Histidine metabolism; Glyoxylate and dicarboxylate metabolism; Thiamine metabolism; Riboflavin metabolism; Folate biosynthesis
